Lactucaxanthin biosynthesis

Organism: Beta vulgaris
Source: Plant Reactome R-BVU-1119492; GO: xanthophyll biosynthetic process (GO:0016123)

Inferred computationally, by protein orthology, from the curated rice pathway; names of forms and residue numbers follow that pathway's proteins.

Part of: Secondary metabolism

Steps in order:

Step 1: epsilon-ring hydroxylase
epsilon-carotene + O2 + hydrogen donor -> epsilon,epsilon-carotene-3-diol + H2O + hydrogen acceptor
Compartment: cytosol
Catalyst: LOC104898583
Followed by: step 2

Step 2: epsilon-ring hydroxylase
epsilon,epsilon-carotene-3-diol + O2 + hydrogen donor -> lactucaxanthin + H2O + hydrogen acceptor
Compartment: cytosol
Catalyst: LOC104898583

Genes (1): LOC104898583